# Cnga1
Organism: Rattus norvegicus (translated from human by orthology)
Evidence: text mining, prediction, high-throughput screens or automatic expansion of pathway diagrams; not curated as such by hand
Identifier: F1LQN0

Text-mined or predicted regulation:
Transcription factors without a cited paper, each regulates transcription of Cnga1: A0A8I5ZMQ8, Egr1, Foxa1, Hnf4a, Tfap2c [PAZAR, DoRothEA confidence D]; Setdb1 [ENCODE-proximal]